# Photosynthesis > CAM/C4 photosynthesis > phosphoenolpyruvate (PEP) carboxylase activity > PEP carboxylase regulatory kinase (PPCK)

Organism: Saccharum spontaneum
Source: MapMan bin assignment (PLAZA 5.0)

Genes assigned to this bin (6):
Sspon.04G0001030-2C, Sspon.05G0024530-2C, Sspon.05G0024530-3D, Sspon.05G0024530-1B, Sspon.04G0001030-3D, Sspon.04G0024430-1B

Identifier: 1.4.1.2
Parent bin: Photosynthesis > CAM/C4 photosynthesis > phosphoenolpyruvate (PEP) carboxylase activity
